Organism: Setaria viridis
Source: MapMan bin assignment (PLAZA 5.0)

Genes assigned to this bin (4):
LOC117843543 LOC117845353 LOC117845094 LOC117859742

MapMan bin: Protein modification > phosphorylation > protein kinase (NAK)
Identifier: 18.4.13
Parent bin: Protein modification > phosphorylation
